Path2Models BMID000000141272: Methane metabolism
Organism: Nitrosopumilus maritimus (strain SCM1)
24 reactions and 34 genes.
The model assigns no subsystems; reactions are grouped by the KEGG pathway of their KEGG reaction, so a group may be only a fragment of its pathway. Arrows are two-way because the pipeline did not curate directions.

reaction | equation | compartment | EC | gene rule | PMID
D-fructose-1,6-bisphosphate D-glyceraldehyde-3-phosphate-lyase (glycerone-phosphate-forming) | D-fructofuranose 1,6-bisphosphate(4-) <-> D-glyceraldehyde 3-phosphate + glycerone phosphate | intracellular | 4.1.2.13 | NMAR_RS02960 [Nmar_0553] or fbp [Nmar_1035] or MetaCyc_GI3J_575_MONOMER or MetaCyc_GI3J_1109_MONOMER | -
D-Fructose-1,6-bisphosphate 1-phosphohydrolase | H2O + D-fructofuranose 1,6-bisphosphate(4-) <-> beta-D-fructofuranose 6-phosphate(2-) + phosphate | intracellular | 3.1.3.11 | fbp [Nmar_1035] | -
ATP:D-fructose-6-phosphate 1-phosphotransferase | H(+) + D-fructofuranose 1,6-bisphosphate(4-) + ADP <-> ATP + beta-D-fructofuranose 6-phosphate(2-) | intracellular | 2.7.1.11 | fbp [Nmar_1035] | -
(S)-malate:NAD+ oxidoreductase | H(+) + NADH(2-) + oxaloacetate <-> NAD(+) + (S)-malate | intracellular | 1.1.1.299, 1.1.1.37, 1.1.1.38 | NMAR_RS01800 [Nmar_0338] or MetaCyc_GI3J_1613_MONOMER | -
3-Phospho-D-glycerate:NAD+ 2-oxidoreductase | H(+) + NADH(2-) + 3-phospho-hydroxypyruvate <-> 3-phospho-D-glycerate + NAD(+) | intracellular | 1.1.1.95 | NMAR_RS06750 [Nmar_1258] or MetaCyc_GI3J_1291_MONOMER | -
2-Phospho-D-glycerate 2,3-phosphomutase | 3-phospho-D-glycerate <-> 2-phospho-D-glycerate | intracellular | 5.4.2.1, 5.4.2.4 | NMAR_RS00935 [Nmar_0181] or NMAR_RS02870 [Nmar_0537] or MetaCyc_GI3J_183_MONOMER or MetaCyc_GI3J_559_MONOMER | -
2-phospho-D-glycerate hydro-lyase (phosphoenolpyruvate-forming) | H2O + phosphoenolpyruvate <-> 2-phospho-D-glycerate | intracellular | 4.2.1.11 | eno [Nmar_0317] or MetaCyc_GI3J_331_MONOMER | -
D-Glycerate:NAD+ 2-oxidoreductase | H(+) + NADH(2-) + 3-hydroxypyruvate <-> D-glycerate + NAD(+) | intracellular | 1.1.1.26, 1.1.1.29, 1.1.1.79, 1.1.1.81 | NMAR_RS02210 [Nmar_0412] | -
O-phospho-L-serine phosphohydrolase | H2O + O-phospho-L-serine <-> L-serine + phosphate | intracellular | 3.1.3.2, 3.1.3.26, 3.1.3.3, 3.1.3.8 | serB [Nmar_0666] or MetaCyc_GI3J_691_MONOMER | -
5,10-Methylenetetrahydrofolate:glycine hydroxymethyltransferase | (6R)-5,10-methylenetetrahydrofolate + H2O + glycine <-> L-serine + (6S)-5,6,7,8-tetrahydrofolate | intracellular | 2.1.2.1 | NMAR_RS09575 [Nmar_1793] or MetaCyc_GI3J_1841_MONOMER | -
5,10-methylenetetrahydromethanopterin:glycine hydroxymethyltransferase | H2O + glycine + 5,10-methylenetetrahydromethanopterin(3-) <-> L-serine + 5,6,7,8-tetrahydromethanopterin(3-) | intracellular | 2.1.2.-, 2.1.2.1 | NMAR_RS09575 [Nmar_1793] | -
5-Methyl-5,6,7,8-tetrahydromethanopterin:2-mercaptoethanesulfonate 2-methyltransferas | 5,6,7,8-tetrahydromethanopterin(3-) + methyl-CoM(1-) <-> 5-methyl-5,6,7,8-tetrahydromethanopterin + coenzyme M | intracellular | 2.1.1.86 | NMAR_RS09340 [Nmar_1747] or MetaCyc_GI3J_1794_MONOMER | -
L-Serine:glyoxylate aminotransferase | L-serine + glyoxylate <-> glycine + 3-hydroxypyruvate | intracellular | 2.6.1.45 | NMAR_RS09575 [Nmar_1793] | -
(2S)-lactyl-2-diphospho-5'-guanosine:7,8-didemethyl-8-hydroxy-5-deazariboflavin lactylphosphotransferase | H(+) + GMP(3-) + F420-0(2-) <-> 7,8-didemethyl-8-hydroxy-5-deazariboflavin + L-lactyl-2-diphospho-5'-guanosine | intracellular | 2.7.8.28 | cofD [Nmar_0626] or MetaCyc_GI3J_650_MONOMER | -
4-hydroxyphenylpyruvate:5-amino-6-(D-ribitylamino)uracil 4-hydroxybenzyltransferase | 3 H(+) + NH4(+) + 7,8-didemethyl-8-hydroxy-5-deazariboflavin + oxalate(2-) + 2 5'-deoxyadenosine + 2 L-methionine zwitterion <-> H(+) + 3-(4-hydroxyphenyl)pyruvate + 2 S-adenosyl-L-methionine + H2O + 5-amino-6-(D-ribitylamino)uracil | intracellular | 2.5.1.77 | MetaCyc_GI3J_616_MONOMER | -
GTP:2-phospho-L-lactate guanylyltransferase | H(+) + (2S)-2-phospholactate + GTP <-> diphosphate(3-) + L-lactyl-2-diphospho-5'-guanosine | intracellular | 2.7.7.68 | cofC [Nmar_0625] or MetaCyc_GI3J_649_MONOMER | -
Acetate:CoA ligase (AMP-forming) | diphosphate(3-) + AMP + acetyl-CoA(4-) <-> CoA + acetate + ATP | intracellular | 6.2.1.1 | acs [Nmar_0701] or NMAR_RS04625 [Nmar_0866] or MetaCyc_GI3J_726_MONOMER | -
phosphate:oxaloacetate carboxy-lyase (adding phosphate;phosphoenolpyruvate-forming) | H(+) + oxaloacetate + phosphate <-> CO(2) + H2O + phosphoenolpyruvate | intracellular | 4.1.1.31 | pckA [Nmar_0392] | -
pyruvate:ferredoxin 2-oxidoreductase (CoA-acetylating) | H(+) + CO(2) + reduced ferredoxin + acetyl-CoA(4-) <-> CoA + oxidized ferredoxin + pyruvate | intracellular | 1.2.7.-, 1.2.7.1 | MetaCyc_GI3J_432_MONOMER | -
ATP:pyruvate,water phosphotransferase | H2O + pyruvate + ATP <-> 2 H(+) + AMP + phosphoenolpyruvate + phosphate | intracellular | 2.7.9.2 | MetaCyc_GI3J_979_MONOMER | -
methane,quinol:oxygen oxidoreductase | dioxygen + a quinol + methane <-> methanol + H2O + a quinone | intracellular | 1.14.18.3 | MetaCyc_GI3J_1544_MONOMER | -
3-Phosphoserine:2-oxoglutarate aminotransferase | 2-oxoglutarate + O-phospho-L-serine <-> 3-phospho-hydroxypyruvate + L-glutamate | intracellular | 2.6.1.52 | - | -
L-glutamate:coenzyme F420-0 ligase (GDP-forming) | H(+) + F420-0(2-) + GTP + L-glutamate <-> H(+) + coenzyme F420-1(3-) + GDP(2-) + phosphate | intracellular | 6.3.2.31 | cofE [Nmar_0667] | -
L-glutamate:coenzyme F420-1 ligase (GDP-forming) | H(+) + coenzyme F420-1(3-) + GTP + L-glutamate <-> H(+) + GDP(2-) + coenzyme gamma-F420-2(4-) + phosphate | intracellular | 6.3.2.34 | cofE [Nmar_0667] | -

Genes: NMAR_RS02960, fbp, MetaCyc_GI3J_575_MONOMER, MetaCyc_GI3J_1109_MONOMER, eno, MetaCyc_GI3J_331_MONOMER, NMAR_RS00935, NMAR_RS02870, MetaCyc_GI3J_183_MONOMER, MetaCyc_GI3J_559_MONOMER, acs, NMAR_RS04625, MetaCyc_GI3J_726_MONOMER, NMAR_RS01800, MetaCyc_GI3J_1613_MONOMER, NMAR_RS06750, MetaCyc_GI3J_1291_MONOMER, serB, MetaCyc_GI3J_691_MONOMER, NMAR_RS09575, MetaCyc_GI3J_1841_MONOMER, NMAR_RS02210, NMAR_RS09340, MetaCyc_GI3J_1794_MONOMER, cofD, MetaCyc_GI3J_650_MONOMER, cofC, MetaCyc_GI3J_649_MONOMER, cofE, pckA, MetaCyc_GI3J_616_MONOMER, MetaCyc_GI3J_979_MONOMER, MetaCyc_GI3J_1544_MONOMER, MetaCyc_GI3J_432_MONOMER